# Biosynthesis of various antibiotics - Paramecium tetraurelia
KEGG pathway ptm00998
Organism: Paramecium tetraurelia (Eukaryotes > Protists > Alveolates > Ciliates)
Derived from the reference map by orthology, which does not show that the pathway is active here.
Class: Metabolism > Biosynthesis of other secondary metabolites

[Reactions]
Phosphoenolpyruvate <=> 3-Phosphonopyruvate (R00661, EC 5.4.2.9). Catalysed by phosphoenolpyruvate phosphomutase: GSPATT00017928001, GSPATT00022184001.
3-Phosphonopyruvate => Phosphonoacetaldehyde. 3-Phosphonopyruvate <=> Phosphonoacetaldehyde + CO2 (R04053, EC 4.1.1.82). Catalysed by phosphonopyruvate decarboxylase: GSPATT00025990001, GSPATT00026172001.
